Organism: Vaccinium macrocarpon
Source: MapMan bin assignment (PLAZA 5.0)

Genes assigned to this bin (4):
vmacro19942, vmacro21246, vmacro04721, vmacro18585

MapMan bin: Amino acid metabolism > biosynthesis > shikimate family > shikimate pathway > 3-deoxy-D-arabino-heptulosonate 7-phosphate (DAHP) synthase
Identifier: 4.1.5.1.1
Parent bin: Amino acid metabolism > biosynthesis > shikimate family > shikimate pathway
